Pathway: Pyruvate metabolism - Thiocystis violascens
KEGG pathway tvi00620
Organism: Thiocystis violascens (Prokaryotes > Bacteria > other Gammaproteobacteria > Thiocystis)
The steps and any description are KEGG's general ones. This genome's genes are matched to them by orthology.
Class: Metabolism > Carbohydrate metabolism

## Pyruvate oxidation, pyruvate => acetyl-CoA (module M00307, complete in this genome)
1) Pyruvate + Thiamin diphosphate => 2-(alpha-Hydroxyethyl)thiamine diphosphate. Pyruvate + Thiamin diphosphate <=> 2-(alpha-Hydroxyethyl)thiamine diphosphate + CO2 (R00014, EC 1.2.4.1). Catalysed by pyruvate dehydrogenase E1 component: Thivi_3407.
2) 2-(alpha-Hydroxyethyl)thiamine diphosphate + Enzyme N6-(lipoyl)lysine <=> [Dihydrolipoyllysine-residue acetyltransferase] S-acetyldihydrolipoyllysine + Thiamin diphosphate (R03270, EC 1.2.4.1). Catalysed by pyruvate dehydrogenase E1 component: Thivi_3407.
3) [Dihydrolipoyllysine-residue acetyltransferase] S-acetyldihydrolipoyllysine <=> Acetyl-CoA + Enzyme N6-(dihydrolipoyl)lysine. Acetyl-CoA + Enzyme N6-(dihydrolipoyl)lysine <=> CoA + [Dihydrolipoyllysine-residue acetyltransferase] S-acetyldihydrolipoyllysine (R02569, EC 2.3.1.12). Catalysed by pyruvate dehydrogenase E2 component (dihydrolipoyllysine-residue acetyltransferase): Thivi_3406.
* Alternative to steps 1-3: Pyruvate => Acetyl-CoA. Pyruvate + CoA + NAD+ <=> Acetyl-CoA + CO2 + NADH + H+ (R00209, EC 1.2.1.104). Catalysed by pyruvate dehydrogenase E1 component: Thivi_3407; dihydrolipoyl dehydrogenase: Thivi_0001, Thivi_3404; pyruvate dehydrogenase E2 component (dihydrolipoyllysine-residue acetyltransferase): Thivi_3406. Alternatively: 2 Reduced ferredoxin + Acetyl-CoA + CO2 + 2 H+ <=> 2 Oxidized ferredoxin + Pyruvate + CoA (R01196, EC 1.2.7.1). Catalysed by pyruvate-ferredoxin/flavodoxin oxidoreductase: Thivi_3180, Thivi_3813. Alternatively: Pyruvate + CoA + Oxidized flavodoxin <=> Acetyl-CoA + CO2 + Reduced flavodoxin (R10866, EC 1.2.8.1). Catalysed by pyruvate-ferredoxin/flavodoxin oxidoreductase: Thivi_3180, Thivi_3813.
4) Enzyme N6-(dihydrolipoyl)lysine <=> Enzyme N6-(lipoyl)lysine. Enzyme N6-(dihydrolipoyl)lysine + NAD+ <=> Enzyme N6-(lipoyl)lysine + NADH + H+ (R07618, EC 1.8.1.4). Catalysed by dihydrolipoyl dehydrogenase: Thivi_0001, Thivi_3404.

## Phosphate acetyltransferase-acetate kinase pathway, acetyl-CoA => acetate (module M00579, complete in this genome)
1) Acetyl-CoA <=> Acetyl phosphate. Acetyl-CoA + Orthophosphate <=> CoA + Acetyl phosphate (R00230, EC 2.3.1.8). Catalysed by phosphate acetyltransferase: Thivi_0976; phosphate acetyltransferase: Thivi_0492.
2) Acetyl phosphate <=> Acetate. ATP + Acetate <=> ADP + Acetyl phosphate (R00315, EC 2.7.2.1). Catalysed by acetate kinase: Thivi_0491, Thivi_0977.

## CAM (Crassulacean acid metabolism), light (module M00169, complete in this genome)
1) (S)-Malate <=> Pyruvate + CO2. (S)-Malate + NADP+ <=> Pyruvate + CO2 + NADPH + H+ (R00216, EC 1.1.1.40). Catalysed by malate dehydrogenase (oxaloacetate-decarboxylating)(NADP+): Thivi_2510, Thivi_2539.
2) Pyruvate <=> Phosphoenolpyruvate. ATP + Pyruvate + Orthophosphate <=> AMP + Phosphoenolpyruvate + Diphosphate (R00206, EC 2.7.9.1). Catalysed by pyruvate, orthophosphate dikinase: Thivi_3053.

## Further reactions
* Phosphoenolpyruvate => Oxaloacetate. Orthophosphate + Oxaloacetate <=> H2O + Phosphoenolpyruvate + CO2 (R00345, EC 4.1.1.31). Catalysed by phosphoenolpyruvate carboxylase: Thivi_2806.
* Pyruvate <=> Phosphoenolpyruvate. ATP + Pyruvate + H2O <=> AMP + Phosphoenolpyruvate + Orthophosphate (R00199, EC 2.7.9.2). Catalysed by pyruvate, water dikinase: Thivi_1903.
* Phosphoenolpyruvate => Pyruvate. ATP + Pyruvate <=> ADP + Phosphoenolpyruvate (R00200, EC 2.7.1.40). Catalysed by pyruvate kinase: Thivi_2343, Thivi_2419.
* Acetyl phosphate => Acetate. Acetyl phosphate + H2O <=> Acetate + Orthophosphate (R00317, EC 3.6.1.7). Catalysed by acylphosphatase: Thivi_1134.
* Acetate <=> Acetyl adenylate. ATP + Acetate <=> Diphosphate + Acetyl adenylate (R00316, EC 6.2.1.1). Catalysed by acetyl-CoA synthetase: Thivi_0244.
* Acetyl adenylate <=> Acetyl-CoA. Acetyl adenylate + CoA <=> AMP + Acetyl-CoA (R00236, EC 6.2.1.1). Catalysed by acetyl-CoA synthetase: Thivi_0244.
* Acetyl-CoA => Acetoacetyl-CoA. 2 Acetyl-CoA <=> CoA + Acetoacetyl-CoA (R00238, EC 2.3.1.9). Catalysed by acetyl-CoA C-acetyltransferase: Thivi_3439.
* Acetyl-CoA => (R)-2-Hydroxybutane-1,2,4-tricarboxylate. Acetyl-CoA + H2O + 2-Oxoglutarate <=> (R)-2-Hydroxybutane-1,2,4-tricarboxylate + CoA (R00271, EC 2.3.3.14). Catalysed by homocitrate synthase NifV: Thivi_4287.
* Acetyl-CoA => (S)-Malate. (S)-Malate + CoA <=> Acetyl-CoA + H2O + Glyoxylate (R00472, EC 2.3.3.9). Catalysed by malate synthase: Thivi_2151.
* Pyruvate => Oxaloacetate. ATP + Pyruvate + HCO3- <=> ADP + Orthophosphate + Oxaloacetate (R00344, EC 6.4.1.1). Catalysed by pyruvate carboxylase subunit A: Thivi_0050; pyruvate carboxylase subunit B: Thivi_0052.
* Acetyl-CoA => Malonyl-CoA. ATP + Acetyl-CoA + HCO3- <=> ADP + Orthophosphate + Malonyl-CoA (R00742, EC 6.4.1.2). Catalysed by acetyl-CoA carboxylase, biotin carboxylase subunit: Thivi_1101; acetyl-CoA carboxylase carboxyl transferase subunit alpha: Thivi_0840; acetyl-CoA carboxylase carboxyl transferase subunit beta: Thivi_0915; acetyl-CoA carboxylase biotin carboxyl carrier protein: Thivi_1100.
* Acetyl-CoA => alpha-Isopropylmalate. alpha-Isopropylmalate + CoA <=> Acetyl-CoA + 3-Methyl-2-oxobutanoic acid + H2O (R01213, EC 2.3.3.13). Catalysed by 2-isopropylmalate synthase: Thivi_3771, Thivi_4590.
* Phosphoenolpyruvate => Pyruvate. Nucleoside triphosphate + Pyruvate <=> NDP + Phosphoenolpyruvate (R02320, EC 2.7.1.40). Catalysed by pyruvate kinase: Thivi_2343, Thivi_2419.
* Oxaloacetate <=> Phosphoenolpyruvate. GTP + Oxaloacetate <=> GDP + Phosphoenolpyruvate + CO2 (R00431, EC 4.1.1.32). Catalysed by phosphoenolpyruvate carboxykinase (GTP): Thivi_0237.
* Oxaloacetate <=> Phosphoenolpyruvate. ITP + Oxaloacetate <=> IDP + Phosphoenolpyruvate + CO2 (R00726, EC 4.1.1.32). Catalysed by phosphoenolpyruvate carboxykinase (GTP): Thivi_0237.
* Oxaloacetate => Pyruvate. Oxaloacetate + 2 Sodium cation <=> Pyruvate + CO2 + 2 Sodium cation (R12212, EC 7.2.4.2). Catalysed by oxaloacetate decarboxylase (Na+ extruding) subunit alpha: Thivi_2498; oxaloacetate decarboxylase (Na+ extruding) subunit gamma: Thivi_2499; carboxybiotin decarboxylase: Thivi_2497.
* (S)-Malate <=> Fumarate. (S)-Malate <=> Fumarate + H2O (R01082, EC 4.2.1.2). Catalysed by fumarate hydratase, class I: Thivi_4525.
* (R)-S-Lactoylglutathione => (R)-Lactate. (R)-S-Lactoylglutathione + H2O <=> Glutathione + (R)-Lactate (R01736, EC 3.1.2.6). Catalysed by hydroxyacylglutathione hydrolase: Thivi_1567, Thivi_1824.
* (R)-S-Lactoylglutathione <=> Methylglyoxal. (R)-S-Lactoylglutathione <=> Glutathione + Methylglyoxal (R02530, EC 4.4.1.5). Catalysed by lactoylglutathione lyase: Thivi_3025.

## Modules complete in this genome
* Phosphate acetyltransferase-acetate kinase pathway, acetyl-CoA => acetate (M00579)
* Pyruvate oxidation, pyruvate => acetyl-CoA (M00307)
* CAM (Crassulacean acid metabolism), light (M00169)
